Glycerophospholipid metabolism - Streptomyces niveus
KEGG pathway snw00564
Organism: Streptomyces niveus (Prokaryotes > Bacteria > Actinomycetota > Streptomyces)
Projected from a reference pathway through KEGG orthologs, so not all of it need apply to this organism.
Class: Metabolism > Lipid metabolism

Reactions:
- 1,2-Diacyl-sn-glycerol => Phosphatidate. ATP + 1,2-Diacyl-sn-glycerol <=> ADP + Phosphatidate (R02240, EC 2.7.1.107). Catalysed by diacylglycerol kinase (ATP): BBN63_28405.
- Phosphatidylcholine => Choline phosphate + 1,2-Diacyl-sn-glycerol. Phosphatidylcholine + H2O <=> 1,2-Diacyl-sn-glycerol + Choline phosphate (R01312, EC 3.1.4.3). Catalysed by phospholipase C: BBN63_09215.
- sn-Glycerol 3-phosphate <=> Glycerone phosphate. sn-Glycerol 3-phosphate + NAD+ <=> Glycerone phosphate + NADH + H+ (R00842, EC 1.1.1.94). Catalysed by glycerol-3-phosphate dehydrogenase (NAD(P)+): BBN63_08875.
- 1-Acyl-sn-glycerol 3-phosphate => Phosphatidate. Phosphatidate + CoA <=> 1-Acyl-sn-glycerol 3-phosphate + Acyl-CoA (R02241, EC 2.3.1.51). Catalysed by 1-acyl-sn-glycerol-3-phosphate acyltransferase: BBN63_09120, BBN63_25975, BBN63_27745, BBN63_28895, BBN63_30590.
- sn-Glycerol 3-phosphate <=> Glycerone phosphate. sn-Glycerol 3-phosphate + NADP+ <=> Glycerone phosphate + NADPH + H+ (R00844, EC 1.1.1.94). Catalysed by glycerol-3-phosphate dehydrogenase (NAD(P)+): BBN63_08875.
- sn-Glycerol 3-phosphate <=> Glycerone phosphate. sn-Glycerol 3-phosphate + FAD <=> Glycerone phosphate + FADH2 (R00848, EC 1.1.5.3). Catalysed by glycerol-3-phosphate dehydrogenase: BBN63_12545, BBN63_28260.
- Phosphatidylethanolamine => Ethanolamine phosphate + 1,2-Diacyl-sn-glycerol. Phosphatidylethanolamine + H2O <=> 1,2-Diacyl-sn-glycerol + Ethanolamine phosphate (R02052, EC 3.1.4.3). Catalysed by phospholipase C: BBN63_09215.
- Phosphatidylglycerol => 1,2-Diacyl-sn-glycerol + 1,2-Diacyl-sn-glycerol. Phosphatidylglycerol + H2O <=> 1,2-Diacyl-sn-glycerol + sn-Glycerol 3-phosphate (R02027, EC 3.1.4.3). Catalysed by phospholipase C: BBN63_09215.

Modules complete in this genome:
- Phosphatidylethanolamine (PE) biosynthesis, PA => PS => PE (M00093)
